A KEGG organism pathway
Organism: Haloferax denitrificans MBLA0123
The steps and any description are KEGG's general ones. This genome's genes are matched to them by orthology.
Only part of this genome's gene assignments is listed here.

[Reactions]
Pyruvate => (S)-2-Acetolactate. (S)-2-Acetolactate + CO2 <=> 2 Pyruvate (R00226, EC 2.2.1.6). Catalysed by acetolactate synthase I/III small subunit: ilvN (ACOZ39_06660).
2-Oxobutanoate => (S)-2-Aceto-2-hydroxybutanoate. Pyruvate + 2-Oxobutanoate <=> (S)-2-Aceto-2-hydroxybutanoate + CO2 (R08648, EC 2.2.1.6). Catalysed by acetolactate synthase I/III small subunit: ilvN.
L-Threonine => 2-Oxobutanoate. L-Threonine <=> 2-Oxobutanoate + Ammonia (R00996, EC 4.3.1.19). Catalysed by threonine dehydratase: ilvA (ACOZ39_01290), ilvA (ACOZ39_16440), ilvA (ACOZ39_16895).

Name of this pathway: Valine, leucine and isoleucine biosynthesis - Haloferax denitrificans MBLA0123
KEGG pathway hdr00290
Class: Metabolism > Amino acid metabolism

[Modules complete in this genome]
Isoleucine biosynthesis, threonine => 2-oxobutanoate => isoleucine (M00570)
